# Benzoate degradation - Buttiauxella ferragutiae
KEGG pathway bft00362
Organism: Buttiauxella ferragutiae (Prokaryotes > Bacteria > Enterobacteria > Buttiauxella)
The steps and any description are KEGG's general ones. This genome's genes are matched to them by orthology.
Class: Metabolism > Xenobiotics biodegradation and metabolism

[Catechol ortho-cleavage, catechol => 3-oxoadipate (module M00568, complete in this genome)]
1. Catechol => cis,cis-Muconate. Catechol + Oxygen <=> cis,cis-Muconate (R00817, EC 1.13.11.1). Catalysed by catechol 1,2-dioxygenase: catA (MNO13_06535).
2. cis,cis-Muconate <=> (S)-5-Oxo-2,5-dihydrofuran-2-acetate (R06989, EC 5.5.1.1). Catalysed by muconate cycloisomerase: MNO13_06530.
3. (S)-5-Oxo-2,5-dihydrofuran-2-acetate <=> 2-Oxo-2,3-dihydrofuran-5-acetate (R06990, EC 5.3.3.4). Catalysed by muconolactone D-isomerase: catC (MNO13_12190).
4. 2-Oxo-2,3-dihydrofuran-5-acetate => 3-Oxoadipate. 2-Oxo-2,3-dihydrofuran-5-acetate + H2O <=> 3-Oxoadipate (R02991, EC 3.1.1.24). Catalysed by 3-oxoadipate enol-lactonase: pcaD (MNO13_13615).

[Further reactions]
* Cyclohexane-1-carboxylate => trans-4-Hydroxycyclohexanecarboxylate. Cyclohexane-1-carboxylate + 2 Reduced ferredoxin + Oxygen + 2 H+ <=> trans-4-Hydroxycyclohexanecarboxylate + 2 Oxidized ferredoxin + H2O (R13327, EC 1.14.15.40). Catalysed by ferredoxin, 2Fe-2S: fdx (MNO13_05700).
* 2-Hydroxymuconate <=> gamma-Oxalocrotonate (R03966, EC 5.3.2.6). Catalysed by 4-oxalocrotonate tautomerase: pptA (MNO13_14020).
* 3-Oxoadipyl-CoA => Succinyl-CoA + Acetyl-CoA. Succinyl-CoA + Acetyl-CoA <=> CoA + 3-Oxoadipyl-CoA (R00829, EC 2.3.1.16, 2.3.1.174). Catalysed by acetyl-CoA acyltransferase: fadI (MNO13_06645), fadA (MNO13_23260); 3-oxoadipyl-CoA thiolase: pcaF (MNO13_13625).
* 3,4-Dihydroxybenzoate => 3-Carboxy-cis,cis-muconate. 3,4-Dihydroxybenzoate + Oxygen <=> 3-Carboxy-cis,cis-muconate (R01631, EC 1.13.11.3). Catalysed by protocatechuate 3,4-dioxygenase, alpha subunit: pcaG (MNO13_13600); protocatechuate 3,4-dioxygenase, beta subunit: pcaH (MNO13_13595).
* 3-Carboxy-cis,cis-muconate => 2-Carboxy-2,5-dihydro-5-oxofuran-2-acetate. 2-Carboxy-2,5-dihydro-5-oxofuran-2-acetate <=> 3-Carboxy-cis,cis-muconate (R03307, EC 5.5.1.2). Catalysed by 3-carboxy-cis,cis-muconate cycloisomerase: MNO13_13620.
* 2-Carboxy-2,5-dihydro-5-oxofuran-2-acetate <=> 2-Oxo-2,3-dihydrofuran-5-acetate. 2-Carboxy-2,5-dihydro-5-oxofuran-2-acetate <=> 2-Oxo-2,3-dihydrofuran-5-acetate + CO2 (R03470, EC 4.1.1.44). Catalysed by 4-carboxymuconolactone decarboxylase: MNO13_11850, pcaC (MNO13_13610).
* 4-Hydroxybenzoate <=> 3,4-Dihydroxybenzoate. 4-Hydroxybenzoate + Oxygen + NADPH + H+ <=> 3,4-Dihydroxybenzoate + NADP+ + H2O (R01298, EC 1.14.13.2). Catalysed by p-hydroxybenzoate 3-monooxygenase: pobA (MNO13_02955).
* 3-Hydroxypimeloyl-CoA => 3-Oxopimeloyl-CoA. 3-Hydroxypimeloyl-CoA + NAD+ <=> 3-Oxopimeloyl-CoA + NADH + H+ (R05305, EC 1.1.1.35). Catalysed by 3-hydroxyacyl-CoA dehydrogenase / enoyl-CoA hydratase / 3-hydroxybutyryl-CoA epimerase: fadJ (MNO13_06650); 3-hydroxyacyl-CoA dehydrogenase / enoyl-CoA hydratase / 3-hydroxybutyryl-CoA epimerase / enoyl-CoA isomerase: fadB (MNO13_23255).
* 3-Oxopimeloyl-CoA => Glutaryl-CoA. 3-Oxopimeloyl-CoA + CoA <=> Glutaryl-CoA + Acetyl-CoA (R05586, EC 2.3.1.16). Catalysed by acetyl-CoA acyltransferase: fadI, fadA.
* Crotonoyl-CoA => (S)-3-Hydroxybutanoyl-CoA. (S)-3-Hydroxybutanoyl-CoA <=> Crotonoyl-CoA + H2O (R03026, EC 4.2.1.17). Catalysed by enoyl-CoA hydratase: MNO13_12390; 3-hydroxyacyl-CoA dehydrogenase / enoyl-CoA hydratase / 3-hydroxybutyryl-CoA epimerase: fadJ; 3-hydroxyacyl-CoA dehydrogenase / enoyl-CoA hydratase / 3-hydroxybutyryl-CoA epimerase / enoyl-CoA isomerase: fadB.
* (S)-3-Hydroxybutanoyl-CoA => Acetoacetyl-CoA. (S)-3-Hydroxybutanoyl-CoA + NADP+ <=> Acetoacetyl-CoA + NADPH + H+ (R01976, EC 1.1.1.157). Catalysed by 3-hydroxybutyryl-CoA dehydrogenase: paaC (MNO13_12400).
* Acetoacetyl-CoA => Acetyl-CoA. 2 Acetyl-CoA <=> CoA + Acetoacetyl-CoA (R00238, EC 2.3.1.16, 2.3.1.9). Catalysed by acetyl-CoA C-acetyltransferase: MNO13_04160; acetyl-CoA acyltransferase: fadI, fadA.
* Glutaconyl-1-CoA => Crotonoyl-CoA. Glutaconyl-1-CoA <=> Crotonoyl-CoA + CO2 (R03028, EC 1.3.8.6, 7.2.4.5). Catalysed by carboxybiotin decarboxylase: MNO13_16255.

[Other genes on the map]
* MNO13_13635: 3-oxoacid CoA-transferase subunit
* MNO13_13630: 3-oxoacid CoA-transferase subunit

[Modules complete in this genome]
* Catechol ortho-cleavage, catechol => 3-oxoadipate (M00568)
